UMP biosynthesis via salvage pathway in Symbiodinium necroappetens

Class: Pyrimidine metabolism. Proteins placed by automatic annotation (unreviewed entries).

Sub-pathway: UMP from uridine
Step 1 of 1: uridine/cytidine kinase (EC 2.7.1.48). Genes: UKL1 (SNEC2469_LOCUS29762, A0A813B815)
  cytidine + ATP = CMP + ADP + H(+) [RHEA:24674]
  uridine + ATP = UMP + ADP + H(+) [RHEA:16825]

Not placed at a step:
Other members. Genes: upp (SNEC2469_LOCUS3444, A0A812KKT0)
